Phosphatidylinositol phosphate biosynthesis in Phoenicopterus ruber ruber

Class: Phospholipid metabolism. Proteins placed by automatic annotation (unreviewed entries).

Member: phosphatidylinositol-4,5-bisphosphate 3-kinase (EC 2.7.1.153). Genes: N337_04633 (A0A091UEB7)
  a 1,2-diacyl-sn-glycero-3-phospho-(1D-myo-inositol-4,5-bisphosphate) + ATP = a 1,2-diacyl-sn-glycero-3-phospho-(1D-myo-inositol-3,4,5-trisphosphate) + ADP + H(+) [RHEA:21292]
Member: phosphatidylinositol-4,5-bisphosphate 3-kinase (EC 2.7.1.153); phosphatidylinositol 3-kinase (EC 2.7.1.137). Genes: N337_04241 (A0A091UEY8)
  a 1,2-diacyl-sn-glycero-3-phospho-(1D-myo-inositol-4,5-bisphosphate) + ATP = a 1,2-diacyl-sn-glycero-3-phospho-(1D-myo-inositol-3,4,5-trisphosphate) + ADP + H(+) [RHEA:21292]
  1-octadecanoyl-2-(5Z,8Z,11Z,14Z)-eicosatetraenoyl-sn-glycero-3-phospho-1D-myo-inositol 4,5-bisphosphate + ATP = 1-octadecanoyl-2-(5Z,8Z,11Z,14Z-eicosatetraenoyl)-sn-glycero-3-phospho-(1D-myo-inositol 3,4,5-triphosphate) + ADP + H(+) [RHEA:43396]
  a 1,2-diacyl-sn-glycero-3-phospho-(1D-myo-inositol) + ATP = a 1,2-diacyl-sn-glycero-3-phospho-(1D-myo-inositol-3-phosphate) + ADP + H(+) [RHEA:12709]
